Riboflavin biosynthesis in Chryseobacterium indologenes

Class: Cofactor biosynthesis. Proteins placed by automatic annotation (unreviewed entries).

Sub-pathway: 2-hydroxy-3-oxobutyl phosphate from D-ribulose 5-phosphate
Step 1 of 1: 3,4-dihydroxy-2-butanone-4-phosphate synthase (EC 4.1.99.12). Genes: ribB (AOB46_07350, A0A0N0ZVJ9), ribB (AOB46_06390, A0A0N1KSV9)
  D-ribulose 5-phosphate = (2S)-2-hydroxy-3-oxobutyl phosphate + formate + H(+) [RHEA:18457]

Sub-pathway: 5-amino-6-(D-ribitylamino)uracil from GTP
Step 1 of 4: GTP cyclohydrolase II (EC 3.5.4.25). Genes: ribA (AOB46_17125, A0A0N0IUS7)
  GTP + 4 H2O = 2,5-diamino-6-hydroxy-4-(5-phosphoribosylamino)-pyrimidine + formate + 2 phosphate + 3 H(+) [RHEA:23704]
Step 2 of 4: diaminohydroxyphosphoribosylaminopyrimidine deaminase (EC 3.5.4.26); 5-amino-6-(5-phosphoribosylamino)uracil reductase (EC 1.1.1.193). Genes: AOB46_18600 (A0A0N0ZTM8)
  2,5-diamino-6-hydroxy-4-(5-phosphoribosylamino)-pyrimidine + H2O + H(+) = 5-amino-6-(5-phospho-D-ribosylamino)uracil + NH4(+) [RHEA:21868]
  5-amino-6-(5-phospho-D-ribitylamino)uracil + NADP(+) = 5-amino-6-(5-phospho-D-ribosylamino)uracil + NADPH + H(+) [RHEA:17845]

Sub-pathway: riboflavin from 2-hydroxy-3-oxobutyl phosphate and 5-amino-6-(D-ribitylamino)uracil
Step 1 of 2: 6,7-dimethyl-8-ribityllumazine synthase (EC 2.5.1.78). Genes: ribH (AOB46_08670, A0A0N0IWV2)
  (2S)-2-hydroxy-3-oxobutyl phosphate + 5-amino-6-(D-ribitylamino)uracil = 6,7-dimethyl-8-(1-D-ribityl)lumazine + phosphate + 2 H2O + H(+) [RHEA:26152]
